Arginine and proline metabolism in unclassified Ruminococcus (metagenomic species pangenome msp_0445)
Subsystem of Gut microbiome atlas model msp_0445, a genome-scale metabolic model of unclassified Ruminococcus (metagenomic species pangenome msp_0445). It holds 21 reactions.
The model file names no subsystems; reactions are grouped by the subsystem or pathway that their identifiers have in BiGG, VMH, KEGG or MetaCyc, so a group may be only a fragment of its pathway.

- L-Arginine + H+ => CO2 + Agmatine in the cytosol. L-Arginine carboxy-lyase (EC 4.1.1.19), no gene assigned.
- H2O + 2 H+ + N-Carbamoylputrescine => CO2 + NH3 + Putrescine in the cytosol. N-Carbamoylputrescine amidohydrolase (EC 3.5.1.53), no gene assigned.
- Acetyl-CoA + Putrescine => CoA + H+ + N-Acetylputrescine in the cytosol. Acetyl-CoA:alkane-alpha,omega-diamine N-acetyltransferase (EC 2.3.1.57), no gene assigned.
- 2-Oxoglutarate + Putrescine <=> L-Glutamate + 4-Aminobutanal in the cytosol. putrescine:2-oxoglutarate aminotransferase (EC 2.6.1.29, 2.6.1.82), no gene assigned.
- ATP + L-Glutamate + H+ <=> ADP + L-Glutamyl 5-phosphate in the cytosol. ATP:L-glutamate 5-phosphotransferase (EC 2.7.2.11), no gene assigned.
- NADP + Phosphate + L-Glutamate5-semialdehyde <=> NADPH + L-Glutamyl 5-phosphate in the cytosol. L-Glutamate-5-semialdehyde:NADP+ 5-oxidoreductase (phosphorylationg) (EC 1.2.1.41), no gene assigned.
- Acetyl-CoA + L-Glutamate => CoA + H+ + N-Acetyl-L-glutamate in the cytosol. Acetyl-CoA:L-glutamate N-acetyltransferase (EC 2.3.1.1), no gene assigned.
- L-Glutamate + N-Acetylornithine <=> Ornithine + N-Acetyl-L-glutamate in the cytosol. N2-Acetyl-L-ornithine:L-glutamate N-acetyltransferase (EC 2.3.1.35), no gene assigned.
- Ornithine + H+ => CO2 + Putrescine in the cytosol. L-Ornithine carboxy-lyase (EC 4.1.1.17), no gene assigned.
- Ornithine + Carbamoylphosphate => Phosphate + 2 H+ + Citrulline in the cytosol. Carbamoyl-phosphate:L-ornithine carbamoyltransferase (EC 2.1.3.3), no gene assigned.
- ATP + H+ + N-Acetyl-L-glutamate <=> ADP + n-acetylglutamyl-phosphate in the cytosol. ATP:N-acetyl-L-glutamate 5-phosphotransferase (EC 2.7.2.8), no gene assigned.
- NADP + Phosphate + 2-Acetamido-5-oxopentanoate <=> NADPH + n-acetylglutamyl-phosphate in the cytosol. N-Acetyl-L-glutamate-5-semialdehyde:NADP+ 5-oxidoreductase (EC 1.2.1.38), no gene assigned.
- 2-Oxoglutarate + N-Acetylornithine <=> L-Glutamate + 2-Acetamido-5-oxopentanoate in the cytosol. N2-Acetyl-L-ornithine:2-oxoglutarate aminotransferase (EC 2.6.1.11), no gene assigned.
- H2O + NADP + 4-Aminobutanal => NADPH + 2 H+ + GABA in the cytosol. 4-Aminobutyraldehyde:NAD+ oxidoreductase (EC 1.2.1.3), no gene assigned.
- H2O + NAD + 4-Aminobutanal => NADH + 2 H+ + GABA in the cytosol. 4-aminobutanal:NAD+ 1-oxidoreductase (EC 1.2.1.19, 1.2.1.3), no gene assigned.
- NAD + L-Proline <=> NADH + H+ + 1-Pyrroline-5-carboxylate in the cytosol. L-Proline:NAD+ 5-oxidoreductase (EC 1.5.1.2), no gene assigned.
- NADP + L-Proline <=> NADPH + H+ + 1-Pyrroline-5-carboxylate in the cytosol. L-Proline:NADP+ 5-oxidoreductase (EC 1.5.1.2), no gene assigned.
- NAD + trans-4-Hydroxy-L-proline <=> NADH + H+ + 3-Hydroxy-L-1-pyrroline-5-carboxylate in the cytosol. trans-4-Hydroxy-L-proline:NAD+ 5-oxidoreductase (EC 1.5.1.2, 1.5.1.12), no gene assigned.
- NADP + trans-4-Hydroxy-L-proline <=> NADPH + H+ + 3-Hydroxy-L-1-pyrroline-5-carboxylate in the cytosol. trans-4-Hydroxy-L-proline:NADP+ 5-oxidoreductase (EC 1.5.1.2, 1.5.1.12), no gene assigned.
- H2O + NAD + N4-Acetylaminobutanal => NADH + 2 H+ + 4-Acetamidobutanoate in the cytosol. N4-Acetylaminobutanal:NAD+ oxidoreductase (EC 1.2.1.3), no gene assigned.
- H2O + O2 + gamma-L-Glutamylputrescine => NH3 + H2O2 + gamma-glutamyl-gamma-butyraldehyde in the cytosol. rxn05124 (EC 1.4.3.-), no gene assigned.